Organism: Marilutibacter penaei. Proteins placed by automatic annotation (unreviewed entries).

Sub-pathway: D-ribose 5-phosphate from beta-D-ribopyranose
Step 2 of 2: ribokinase (EC 2.7.1.15). Genes: rbsK (H4F99_06965, A0A7W3YEH6)
  D-ribose + ATP = D-ribose 5-phosphate + ADP + H(+) [RHEA:13697]

Pathway: D-ribose degradation (carbohydrate metabolism) in Marilutibacter penaei.
